L-Alanine Metabolism (SMP0509509)

Organism: Escherichia coli (strain B / REL606)
Category: Metabolite Pathway / Metabolic
Propagated by homology from SMP0000810

Summary:
L-alanine is an essential component of proteins and peptidoglycan. The latter also contains about three molecules of D-alanine for every L-alanine. Only about 10 percent of the total alanine synthesized flows into peptidoglycan.There are at least 3 ways to begin the biosynthesis of alanine. The first method for alanine biosynthesis begins with L-cysteine produced from L-cysteine biosynthesis pathway. L-cysteine reacts with an [L-cysteine desulfurase] L-cysteine persulfide through a cysteine desulfurase resulting in a release of [L-cysteine desulfurase] l-cysteine persulfide and L-alanine. The second method starts with pyruvic acid reacting with L-glutamic acid through a glutamate-pyruvate aminotransferase resulting in a oxoglutaric acid and L-alanine. The third method starts with L-glutamic acid interacting with Alpha-ketoisovaleric acid through a valine transaminase resulting in an oxoglutaric acid and L-valine. L-valine reacts with pyruvic acid through a valine-pyruvate aminotransferase resulting Alpha-ketoisovaleric acid and L-alanine. This first step of the pathway, which can be catalyzed by either of two racemases (biosynthetic or catabolic), also serves an essential role in biosynthesis because its product, D-alanine, is an essential component of cell wall peptidoglycan (murein). D-alanine is metabolized by an ATP driven D-alanine ligase A and B resulting in D-alanyl-D-alanine. This product is incorporated into the peptidoglycan biosynthesis. L-alanine is metabolized with alanine racemase, either catabolic or metabolic resulting in a D-alanine. This compound reacts with water and a quinone through a D-amino acid dehydrogenase resulting in Pyruvic acid, hydroquinone and ammonium, thus entering the central metabolism and thereby can serve as a total source of carbon and energy. The role of the dadX racemase is degradative and dadX racemase can be induced by alanine and is subject to catabolite repression.

Proteins:
Pyruvate dehydrogenase

Genes in the diagram:
ddlB, ddlA, yfdZ, yfbQ, avtA, ilvE, dadA, iscS, dadX, alr

Compounds and other labels in the diagram:
Adenosine diphosphate; Adenosine triphosphate; Ammonium; an [L-cysteine desulfurase] L-cysteine persulfide; D-Alanine; D-Alanyl-D-alanine; Hydroquinone; L-Alanine; L-Cysteine;  L-Glutamate; L-Glutamic acid; L-Valine; Oxoglutaric acid; Phosphate; Pyruvic acid; quinol; Quinone; Water; α-Ketoisovaleric acid

References:
PMID 3528126, PMID 1630901, PMID 9278503, PMID 1993184, PMID 16738553, PMID 9205837, PMID 2825136, PMID 6373721, PMID 8041620, PMID 3897211, PMID 392469, PMID 3550695, PMID 7906689, PMID 8905232, PMID 10781607